EMBL GEMs Streptococcus pseudoporcinus LQ 940 04: Arginine and proline metabolism
Organism: Streptococcus pseudoporcinus LQ 940 04
9 reactions and 6 genes.
The model file names no subsystems; reactions are grouped by the subsystem or pathway that their identifiers have in BiGG, VMH, KEGG or MetaCyc, so a group may be only a fragment of its pathway.

- ATP + L-Glutamate -> ADP + L-Glutamate 5-phosphate in the cytosol. Glutamate 5-kinase (EC 2.7.2.11), encoded by proB.
- L-Glutamate 5-phosphate + H+ + NADPH -> L-Glutamate 5-semialdehyde + NADP+ + Phosphate in the cytosol. Glutamate-5-semialdehyde dehydrogenase (EC 1.2.1.41), encoded by EL147_RS08015.
- L-Glutamate 5-semialdehyde -> 1-Pyrroline-5-carboxylate + H+ + H2O in the cytosol. L-glutamate 5-semialdehyde dehydratase (spontaneous), spontaneous (no gene).
- 1-Pyrroline-5-carboxylate + 2 H+ + NADPH -> NADP+ + L-Proline in the cytosol. Pyrroline-5-carboxylate reductase (EC 1.5.1.2), encoded by proC.
- 1-Pyrroline-5-carboxylate + 2 H+ + NADH -> NAD+ + L-Proline in the cytosol. Pyrroline-5-carboxylate reductase(nadh) (EC 1.5.99.8), encoded by proC.
- L-Glutamate 5-phosphate + H+ + NADH -> L-Glutamate 5-semialdehyde + NAD+ + Phosphate in the cytosol. Glutamate 5 semialdehyde dehydrogenase (EC 1.2.1.41), encoded by EL147_RS08015.
- Carbamoyl phosphate + Ornithine <-> L-Citrulline + H+ + Phosphate in the cytosol. Ornithine carbamoyltransferase (EC 2.1.3.3), encoded by argF or argF.
- H2O + NAD+ + Succinic semialdehyde -> 2 H+ + NADH + Succinate in the cytosol. Succinate-semialdehyde dehydrogenase (NAD) (EC 1.2.1.24), encoded by EL147_RS01820 or EL147_RS03200.
- H2O + NADP+ + Succinic semialdehyde -> 2 H+ + NADPH + Succinate in the cytosol. Succinate-semialdehyde dehydrogenase (NADP) (EC 1.2.1.79), encoded by EL147_RS01820 or EL147_RS03200.